# Phytohormone action > cytokinin > perception and signal transduction

Organism: Amborella trichopoda
Source: MapMan bin assignment (PLAZA 5.0)

Phytohormone action > cytokinin > perception and signal transduction > receptor protein (AHK) (2):
ATR0561G280, ATR0624G062

Phytohormone action > cytokinin > perception and signal transduction > signal transducer (AHP) (4):
ATR0012G044, ATR0705G125, ATR0820G027, ATR1120G166

Phytohormone action > cytokinin > perception and signal transduction > signalling pathway activator (CKI1) (1):
ATR0751G172

Phytohormone action > cytokinin > perception and signal transduction > B-type ARR response activator (6):
- ATR0706G279
- ATR1153G056
- ATR0118G029
- ATR0580G354
- ATR0665G351
- ATR0824G208

Phytohormone action > cytokinin > perception and signal transduction > A-type ARR response negative regulator (5):
ATR0618G164, ATR0665G170, ATR0745G079, ATR1089G111, ATR1127G183

Identifier: 11.4.2
Parent bin: Phytohormone action > cytokinin
Child terms with annotated genes: Phytohormone action > cytokinin > perception and signal transduction > receptor protein (AHK) (2); Phytohormone action > cytokinin > perception and signal transduction > signal transducer (AHP) (4); Phytohormone action > cytokinin > perception and signal transduction > signalling pathway activator (CKI1) (1); Phytohormone action > cytokinin > perception and signal transduction > B-type ARR response activator (6); Phytohormone action > cytokinin > perception and signal transduction > A-type ARR response negative regulator (5)
